Thiamine biosynthesis in Sneathiella aquimaris 216LB-ZA1-12

Genome GCF_026409565.1 (Alphaproteobacteria); 4 of 11 orthologous groups present.

- ThiD, Hydroxymethylpyrimidine/phosphomethylpyrimidine kinase (COG0351; EC 2.7.1.49;EC 2.7.4.7): OIR97_RS14500 (WP_169542966.1, 267 aa)
- ThiE, Thiamine monophosphate synthase (COG0352; EC 2.5.1.3): OIR97_RS00310 (WP_169543767.1, 185 aa), OIR97_RS14630 (WP_267177830.1, 203 aa)
- ThiG, Thiazole synthase ThiGH, ThiG subunit (COG2022; EC 2.8.1.10): OIR97_RS09875 (WP_267177827.1, 258 aa)
- ThiL, Thiamine monophosphate kinase (COG0611; EC 2.7.4.16): OIR97_RS07035 (WP_169544871.1, 330 aa)
Not found in this genome: ThiC (COG0422), ThiS (COG2104), ThiI (COG0301), ThiH (COG1060), ThiM (COG2145), ThiN (COG1564), ThiR (COG1992)
